Organism: Zea mays
Source: MapMan bin assignment (PLAZA 5.0)

Genes assigned to this bin (1):
- LOC100191826 (50S ribosomal protein L3, mitochondrial-like)

MapMan bin: Protein biosynthesis > organelle machinery > mitochondrial ribosome > large ribosomal subunit proteome > component mtRPL3
Identifier: 17.7.1.1.4
Parent bin: Protein biosynthesis > organelle machinery > mitochondrial ribosome > large ribosomal subunit proteome
